MapMan bin: Protein modification > phosphorylation > AGC protein kinase superfamily > protein kinase (MAST)
Species: Trifolium pratense
Database: MapMan bin assignment (PLAZA 5.0)
Identifier: 18.4.6.1
Parent bin: Protein modification > phosphorylation > AGC protein kinase superfamily

Genes assigned to this bin (2):
- TPR.G25365
- TPR.G15113
